MapMan bin: RNA processing > organelle machinery > pre-mRNA splicing > mitochondrial RNA splicing > group-II intron splicing > splicing factor (MISF74)
Species: Brassica rapa
Database: MapMan bin assignment (PLAZA 5.0)
Identifier: 16.11.4.2.1.12
Parent bin: RNA processing > organelle machinery > pre-mRNA splicing > mitochondrial RNA splicing > group-II intron splicing

Genes assigned to this bin (1):
- BraA01t02415Z
